Organism: Phasianus colchicus. Proteins placed by automatic annotation (unreviewed entries).

Sub-pathway: GDP-L-fucose from GDP-alpha-D-mannose
Step 1 of 2: GDP-mannose 4,6-dehydratase (EC 4.2.1.47). Genes: GMDS (A0A669PDJ5)
  GDP-alpha-D-mannose = GDP-4-dehydro-alpha-D-rhamnose + H2O [RHEA:23820]
Step 2 of 2: GDP-L-fucose synthase (EC 1.1.1.271). Genes: ENSPCLG00000004599.1 (A0A669PG87)
  GDP-beta-L-fucose + NADP(+) = GDP-4-dehydro-alpha-D-rhamnose + NADPH + H(+) [RHEA:18885]

Pathway: GDP-L-fucose biosynthesis via de novo pathway (nucleotide-sugar biosynthesis) in Phasianus colchicus.
